# Secondary metabolism > terpenoids > cycloartenol biosynthesis > squalene epoxidase

Organism: Oryza brachyantha
Source: MapMan bin assignment (PLAZA 5.0)

Genes assigned to this bin (2):
- LOC102712971 (squalene monooxygenase SE2-like)
- LOC102713249 (squalene monooxygenase SE1-like)

Identifier: 9.1.5.2
Parent bin: Secondary metabolism > terpenoids > cycloartenol biosynthesis
